phosphatidate biosynthesis (yeast)

Organism: Solanum pennellii
Source: SpennelliiCyc enzyme list, placed on PMN pathways by enzyme name (computationally predicted pathway/genome database)

Identifier: PWY-7411
Pathway class: Phospholipid Biosynthesis
Linked pathways: glycerone phosphate -> glycolysis; bisoleoyl phosphatidate -> phospholipid remodeling (phosphatidate) -> diacylglycerol and triacylglycerol biosynthesis -> CDP-diacylglycerol biosynthesis I
Evidence in the reference record: experimental
References: PMID 22910056, 21275641, 9370313, 10617610, 11544256, 1499720, 19150427, 2542283, 9401016, 10049376, 20332534, 16135509, 16267052, 20016004, 8408076, 1767529, 22090344

Summary (from the reference record of this pathway):
Phosphatidate (PA) is a central metabolite for the biosynthesis of triacylglycerols and major phospholipids such as phosphatidylcholine (PC), phosphatidylethanolamine (PE), phosphatidylserine (PS) and phosphatidylinositol (PI), the latter being synthesized through the metabolization of PA via the CDP-diacylglycerol pathway (see CDP-diacylglycerol biosynthesis I) [PMID 20332534]. Phosphatidate is known to be synthesized in yeast [PMID 10049376, 9401016] and mammals [PMID 9370313] by two pathways, one pathway takes the route via sn-glycerol 3-phosphate (G3P) (see phosphatidate biosynthesis II (the glycerol-3-phosphate pathway)) and the other pathway produces phosphatidate through glycerone phosphate (DHAP) (see phosphatidate biosynthesis I (the dihydroxyacetone pathway)). 

The impact of phosphatidate on the regulation of phospholipid biosynthesis has been under investigation for some time. It could be demonstrated that the transcriptional regulation of gene expression in Saccharomyces cerevisiae is subject to the content of phosphatidate in the cell which controls the biochemistry of enzymes active in the synthesis of phospholipids [PMID 21275641]. The formation of diacylglycerol (DAG), a precursor for triacylglycerol (TAG) and phospholipid biosynthesis, is catalyzed both by the triacylglycerol lipase TGL4 [PMID 16135509] and phosphatidate phosphatase PAH1 [PMID 2542283], the former catalyzing the degradation of TAG and the latter forming DAG by dephosphorylation of phosphatidate (PA). Both enzymes are regulated in their activity through a cyclin-dependent kinase (CDK1/CDC28) which phosphorylates both enzymes resulting in the activation of TGL4 and inactivation of PAH1 indicating their control of the flux in the DAG/TAG pathway, the gateway to phospholipids synthesis [PMID 19150427, 22910056]. 

In the G3P pathway glycerone phosphate is reduced to sn-glycerol 3-phosphate which is catalyzed by the NAD-dependent glycerol-3-phosphate dehydrogenase encoded in yeast by GPD1 [PMID 1499720]. Glycerol-3-phosphate is then the substrate for the two enzymes expressing dual glycerol-3-phosphate O-acyltransferase/dihydroxyacetone phosphate acyltransferase activity, i.e. SCT1p and GPT2p [PMID 11544256] which results in the formation of an lyso-phosphatidate. In the DHAP branch the latter enzymes also catalyze the esterification of glycerone phosphate with a fatty acid forming a lyso-glycerone phosphate which is subsequently reduced by the 1-acyl dihydroxyacetone phosphate reductase encoded by AYR1 [PMID 10617610] yielding the corresponding lyso-phosphatidate. In the last step of the pathway lyso-phosphatidate undergoes another acylation which forms the key product for phospholipid biosynthesis, i.e. phosphatidate. Because of the central metabolic position of phosphatidate it is not unexpected that many of the lyso-phospholipid acyltransferases accept lyso-phosphatidate, e.g. 1-oleoyl-sn-glycerol 3-phosphate as substrate and re-esterify it to the corresponding phosphatidate molecular species, e.g. bisoleoyl phosphatidate with varying efficiency. Besides the triacylglycerol lipases TGL4p [PMID 16135509, 16267052, 20332534] and TGL5p [PMID 16135509, 20016004] which also demonstrated oleoyl-CoA:lysophosphatidate acyltransferase (LPAT) activity the major LPATs in Saccharomyces cerevisiae are SLC1p [PMID 8408076, 1767529] and LOA1p [PMID 22090344] which have both a dual location at the endoplasmatic reticulum and lipid droplets in the yeast cell.

Steps:
1. glycerone phosphate + oleoyl-CoA => 1-oleoyl-2-lyso-glycerone phosphate + coenzyme A (EC 2.3.1.42; RXN-15044)
   no enzyme is linked to this step in the database
2. 1-oleoyl-2-lyso-glycerone phosphate + NADPH + H+ => 1-oleoyl-sn-glycerol 3-phosphate + NADP+ (EC 1.1.1.101; RXN-15046)
   enzyme: 1-acyl dihydroxyacetone phosphate reductase, encoded by Sopen04g024230
   follows step 4
3. 1-oleoyl-sn-glycerol 3-phosphate + oleoyl-CoA => bisoleoyl phosphatidate + coenzyme A (EC 2.3.1.51; RXN-15043)
   no enzyme is linked to this step in the database
   follows step 4
4. sn-glycerol 3-phosphate + oleoyl-CoA => 1-oleoyl-sn-glycerol 3-phosphate + coenzyme A (EC 2.3.1.15; RXN-15045)
   no enzyme is linked to this step in the database
   follows step 5
5. glycerone phosphate + NADH + H+ => sn-glycerol 3-phosphate + NAD+ (EC 1.1.1.8; 1.1.1.8-RXN)
   enzyme: glycerol 3-phosphate dehydrogenase, encoded by Sopen02g017050, Sopen04g008420, Sopen01g035030, Sopen06g015240

Genes (5): Sopen04g024230, Sopen02g017050, Sopen04g008420, Sopen01g035030, Sopen06g015240
